Pathway: Monobactam biosynthesis - Streptomyces boninensis TBRC7755
KEGG pathway sbon00261
Organism: Streptomyces boninensis TBRC7755
Projected from a reference pathway through KEGG orthologs, so not all of it need apply to this organism.
Only part of this genome's gene assignments is listed here.
Class: Metabolism > Biosynthesis of other secondary metabolites

[Reactions]
* Sulfate => Adenylyl sulfate. ATP + Sulfate <=> Diphosphate + Adenylyl sulfate (R00529, EC 2.7.7.4). Catalysed by sulfate adenylyltransferase subunit 2: cysD (ACNNMR_34820).
* (2S,4S)-4-Hydroxy-2,3,4,5-tetrahydrodipicolinate => 2,3,4,5-Tetrahydrodipicolinate. 2,3,4,5-Tetrahydrodipicolinate + NAD+ + H2O <=> (2S,4S)-4-Hydroxy-2,3,4,5-tetrahydrodipicolinate + NADH + H+ (R04198, EC 1.17.1.8). Catalysed by 4-hydroxy-tetrahydrodipicolinate reductase: dapB (ACNNMR_33035).
* (2S,4S)-4-Hydroxy-2,3,4,5-tetrahydrodipicolinate => 2,3,4,5-Tetrahydrodipicolinate. 2,3,4,5-Tetrahydrodipicolinate + NADP+ + H2O <=> (2S,4S)-4-Hydroxy-2,3,4,5-tetrahydrodipicolinate + NADPH + H+ (R04199, EC 1.17.1.8). Catalysed by 4-hydroxy-tetrahydrodipicolinate reductase: dapB.
